Organism: Brassica oleracea var. capitata
Source: Boleracea_capitataCyc enzyme list, placed on PMN pathways by enzyme name (computationally predicted pathway/genome database)

Reaction steps:
1. acetyl-CoA + L-glutamate => N-acetyl-L-glutamate + coenzyme A + H+ (EC 2.3.1.1)
   enzyme: N-acetylglutamate synthase, encoded by Bol025553, Bol017657, Bol025234, Bol018602, Bol038567, Bol028896
2. N-acetyl-L-glutamate + ATP => N-acetylglutamyl-phosphate + ADP (EC 2.7.2.8)
   enzyme: acetylglutamate kinase, encoded by Bol011046, Bol044446
   follows step 5
3. H+ + N-acetylglutamyl-phosphate + NADPH => N-acetyl-L-glutamate 5-semialdehyde + NADP+ + phosphate (EC 1.2.1.38)
   enzyme: N-acetylglutamylphosphate reductase, encoded by Bol012227
4. L-glutamate + N-acetyl-L-glutamate 5-semialdehyde <=> N-acetyl-L-ornithine + 2-oxoglutarate (EC 2.6.1.11)
   no enzyme is linked to this step in the database
5. L-glutamate + N-acetyl-L-ornithine => N-acetyl-L-glutamate + L-ornithine (EC 2.3.1.35)
   enzyme: acetylornithine acetyltransferase, encoded by Bol025553, Bol025234
6. 2 ATP + L-glutamine + hydrogen carbonate + H2O => L-glutamate + carbamoyl phosphate + 2 ADP + phosphate + 2 H+ (EC 6.3.5.5)
   enzyme: carbamoyl phosphate synthetase, encoded by Bol030230, Bol022500, Bol028561, Bol023919
7. L-ornithine + carbamoyl phosphate <=> H+ + L-citrulline + phosphate (EC 2.1.3.3)
   enzyme: ornithine carbamoyltransferase, encoded by Bol039329, Bol039897
   follows step 5
8. L-aspartate + L-citrulline + ATP => H+ + L-arginino-succinate + diphosphate + AMP (EC 6.3.4.5)
   enzyme: argininosuccinate synthase, encoded by Bol042193, Bol039469
9. L-arginino-succinate => L-arginine + fumarate (EC 4.3.2.1)
   enzyme: argininosuccinate lyase, encoded by Bol020333, Bol043618, Bol024687

Genes (20): Bol025553, Bol017657, Bol025234, Bol018602, Bol038567, Bol028896, Bol011046, Bol044446, Bol012227, Bol030230, Bol022500, Bol028561, Bol023919, Bol039329, Bol039897, Bol042193, Bol039469, Bol020333, Bol043618, Bol024687

This is the pathway L-arginine biosynthesis II (acetyl cycle)

Identifier: ARGSYNBSUB-PWY
Pathway class: L-arginine Biosynthesis
Linked pathways: L-glutamate -> L-glutamate Biosynthesis
Evidence in the reference record: computational

Summary (from the reference record of this pathway):
In bacteria, fungi and plants, arginine is synthesized from ornithine. Ornithine can be formed either from the liner pathway (arginine biosynthesis I (via L-ornithine)), or from the cyclic pathway (depicted here). In the linear pathway, acetylornithine deacetylase (NAOD) is required for releasing ornithine from acetylornithine. NAOD activity has not been reported in plants. In the cyclic pathway, acetylornithine:N-acetylglutamate actyltransferase is required for releasing ornithine from acetylornithine. Arabidopsis homologs have been identified for catalyzing each of the steps in arginine biosynthesis. Yet, none has been demonstrated with enzyme activity experimentally.
